Organism: Carpinus fangiana
Source: MapMan bin assignment (PLAZA 5.0)

Genes assigned to this bin (1):
- Cfa007713

MapMan bin: Vesicle trafficking > endocytic trafficking > Retromer-mediated protein recycling > BLOC-1 regulatory complex > component BLOS2
Identifier: 22.4.2.4.2
Parent bin: Vesicle trafficking > endocytic trafficking > Retromer-mediated protein recycling > BLOC-1 regulatory complex
